A KEGG organism pathway
Organism: Paenibacillus tritici (Prokaryotes > Bacteria > Bacilli > Paenibacillus)
Genes are placed on KEGG's reference pathway by orthology. The organism may not use every step.

Reaction sequence 1:
Step 1: D-Glucuronate <=> D-Fructuronate (R01482, EC 5.3.1.12). Catalysed by glucuronate isomerase: uxaC (KDC22_15780), uxaC (KDC22_22150).
Step 2: D-Fructuronate <=> D-Mannonate. D-Mannonate + NAD+ <=> D-Fructuronate + NADH + H+ (R02454, EC 1.1.1.57). Catalysed by fructuronate reductase: KDC22_22385.
Step 3: D-Mannonate <=> 2-Dehydro-3-deoxy-D-gluconate. D-Mannonate <=> 2-Dehydro-3-deoxy-D-gluconate + H2O (R05606, EC 4.2.1.8). Catalysed by mannonate dehydratase: uxuA (KDC22_22380).
Step 4: 2-Dehydro-3-deoxy-D-gluconate <=> 2-Dehydro-3-deoxy-6-phospho-D-gluconate. ATP + 2-Dehydro-3-deoxy-D-gluconate <=> ADP + 2-Dehydro-3-deoxy-6-phospho-D-gluconate (R01541, EC 2.7.1.45). Catalysed by 2-dehydro-3-deoxygluconokinase: KDC22_08460, KDC22_17490, KDC22_25415, KDC22_28920.
Step 5: 2-Dehydro-3-deoxy-6-phospho-D-gluconate <=> Pyruvate + D-Glyceraldehyde 3-phosphate. 2-Dehydro-3-deoxy-6-phospho-D-gluconate <=> D-Glyceraldehyde 3-phosphate + Pyruvate (R05605, EC 4.1.2.14). Catalysed by 2-dehydro-3-deoxyphosphogluconate aldolase / (4S)-4-hydroxy-2-oxoglutarate aldolase: KDC22_17495, KDC22_25410.

Reaction sequence 2:
Step 1: D-Galacturonate <=> D-Tagaturonate (R01983, EC 5.3.1.12). Catalysed by glucuronate isomerase: uxaC.
Step 2: D-Tagaturonate => D-Altronate. D-Altronate + NAD+ <=> D-Tagaturonate + NADH + H+ (R02555, EC 1.1.1.58). Catalysed by tagaturonate reductase: KDC22_22140.
Step 3: D-Altronate => 2-Dehydro-3-deoxy-D-gluconate. D-Altronate <=> 2-Dehydro-3-deoxy-D-gluconate + H2O (R01540, EC 4.2.1.7). Catalysed by altronate hydrolase: KDC22_22145.
Step 4: 2-Dehydro-3-deoxy-D-gluconate <=> 2-Dehydro-3-deoxy-6-phospho-D-gluconate. Reaction R01541 (KDC22_08460, KDC22_17490, KDC22_25415, KDC22_28920), as in step 4 of reaction sequence 1.
Step 5: 2-Dehydro-3-deoxy-6-phospho-D-gluconate <=> Pyruvate + D-Glyceraldehyde 3-phosphate. Reaction R05605 (KDC22_17495, KDC22_25410), as in step 5 of reaction sequence 1.

Further reactions:
- UDP-glucose <=> UDP-glucuronate. UDP-glucose + H2O + 2 NAD+ <=> UDP-glucuronate + 2 NADH + 2 H+ (R00286, EC 1.1.1.22). Catalysed by UDPglucose 6-dehydrogenase: KDC22_04890.
- beta-D-Glucuronoside => D-Glucuronate. H2O + beta-D-Glucuronoside <=> D-Glucuronate + Alcohol (R01478, EC 3.2.1.31). Catalysed by beta-glucuronidase: uidA (KDC22_12280).
- D-Xylulose <=> D-Xylulose 5-phosphate. ATP + D-Xylulose <=> ADP + D-Xylulose 5-phosphate (R01639, EC 2.7.1.17). Catalysed by xylulokinase: KDC22_28490, xylB (KDC22_28805).
- Pectin => Pectate. Pectin + n H2O <=> n Methanol + Pectate (R02362, EC 3.1.1.11). Catalysed by pectinesterase: KDC22_09310.
- D-Glucose 1-phosphate => UDP-glucose. UTP + D-Glucose 1-phosphate <=> Diphosphate + UDP-glucose (R00289, EC 2.7.7.9). Catalysed by UTP--glucose-1-phosphate uridylyltransferase: galU (KDC22_04835), galU (KDC22_30125).
- L-Xylulose <=> L-Xylulose 1-phosphate. ATP + L-Xylulose <=> ADP + L-Xylulose 1-phosphate (R01902, EC 2.7.1.5). Catalysed by rhamnulokinase: rhaB (KDC22_18915), KDC22_22180.
- L-Xylulose 1-phosphate <=> Glycerone phosphate + Glycolaldehyde (R01785, EC 4.1.2.19). Catalysed by rhamnulose-1-phosphate aldolase: rhaD (KDC22_18905).
- D-Xylose => D-Xylonolactone. D-Xylose + NAD+ <=> D-Xylonolactone + NADH + H+ (R01429, EC 1.1.1.121, 1.1.1.175). Catalysed by D-xylose 1-dehydrogenase (NADP+, D-xylono-1,5-lactone-forming): KDC22_31190.
- D-Xylonate <=> 2-Dehydro-3-deoxy-D-xylonate. D-Xylonate <=> 2-Dehydro-3-deoxy-D-xylonate + H2O (R02429, EC 4.2.1.82). Catalysed by xylonate dehydratase: KDC22_22395.
- 2-Dehydro-3-deoxy-D-xylonate <=> Pyruvate. 2-Dehydro-3-deoxy-D-xylonate <=> Pyruvate + Glycolaldehyde (R01782, EC 4.1.2.28). Catalysed by 2-dehydro-3-deoxy-D-pentonate aldolase: KDC22_22405.
- D-Xylose => D-Xylonolactone. D-Xylose + NADP+ <=> D-Xylonolactone + NADPH + H+ (R01430, EC 1.1.1.179). Catalysed by D-xylose 1-dehydrogenase (NADP+, D-xylono-1,5-lactone-forming): KDC22_31190.
- D-Xylose <=> D-Xylulose (R01432, EC 5.3.1.5). Catalysed by xylose isomerase: xylA (KDC22_28810).
- Pectate => 4-(4-Deoxy-alpha-D-gluc-4-enuronosyl)-D-galacturonate. Pectate <=> 4-(4-Deoxy-alpha-D-gluc-4-enuronosyl)-D-galacturonate + Pectate (R02361, EC 4.2.2.2). Catalysed by pectate lyase: KDC22_01135; pectate lyase C: KDC22_22780.
- 5-Dehydro-4-deoxy-D-glucuronate <=> (4S)-4,6-Dihydroxy-2,5-dioxohexanoate (R04383, EC 5.3.1.17). Catalysed by 4-deoxy-L-threo-5-hexosulose-uronate ketol-isomerase: kduI (KDC22_19055).
- 2-Dehydro-3-deoxy-D-gluconate <=> (4S)-4,6-Dihydroxy-2,5-dioxohexanoate. 2-Dehydro-3-deoxy-D-gluconate + NAD+ <=> (4S)-4,6-Dihydroxy-2,5-dioxohexanoate + NADH + H+ (R01542, EC 1.1.1.127). Catalysed by 2-dehydro-3-deoxy-D-gluconate 5-dehydrogenase: kduD (KDC22_19065).
- D-Ribulose 5-phosphate <=> D-Xylulose 5-phosphate (R01529, EC 5.1.3.1). Catalysed by ribulose-phosphate 3-epimerase: KDC22_13700.
- D-Arabinose <=> D-Ribulose (R01577, EC 5.3.1.3). Catalysed by L-fucose/D-arabinose isomerase: KDC22_22185.
- D-Ribulose 1-phosphate <=> Glycerone phosphate + Glycolaldehyde (R12696, EC 4.1.2.17). Catalysed by L-fuculose-phosphate aldolase: KDC22_22175.
- L-Arabinose <=> L-Ribulose (R01761, EC 5.3.1.4). Catalysed by L-arabinose isomerase: araA (KDC22_28475), araA (KDC22_32245).
- L-Ribulose 5-phosphate <=> D-Xylulose 5-phosphate (R05850, EC 5.1.3.4). Catalysed by L-ribulose-5-phosphate 4-epimerase: KDC22_32250.

Name of this pathway: Pentose and glucuronate interconversions - Paenibacillus tritici
KEGG pathway ptri00040
Class: Metabolism > Carbohydrate metabolism

Modules complete in this genome:
- Glucuronate degradation, glucuronate => pyruvate + glyceraldehyde-3P (M00061)
- Galacturonate degradation, bacteria, galacturonate => pyruvate + glyceraldehyde-3P (M00631)
